BMPR1B
Organism: Homo sapiens
Modification: phosphorylation
Evidence: text mining, prediction, high-throughput screens or automatic expansion of pathway diagrams; not curated as such by hand; the effect may be indirect
Protein name: Bone morphogenetic protein receptor type-1B

Proteins and sites reported downstream:
- CEP43: Ser182 [PhosphoNetworks]; Thr184 [PhosphoNetworks]; Ser259 [PhosphoNetworks]
- CSNK1G2: Ser32 [PhosphoNetworks]
- CTTN: Ser150 [PhosphoNetworks]; Thr182 [PhosphoNetworks]
- MDFI: Ser141 [PhosphoNetworks]
- NEUROD1: Ser335 [PhosphoNetworks]
- NFATC4: Ser168 [PhosphoNetworks]; Ser170 [PhosphoNetworks]
- OTUD7B: Ser100 [PhosphoNetworks]
- PHB2: Ser286 [PhosphoNetworks]
- SMAD1: Ser195 [PhosphoNetworks]
- SMAD5: Ser463 [BEL-Large-Corpus; PMID 11792802]; Ser465 [BEL-Large-Corpus; PMID 11792802]
- SMAD9: Ser465 [BEL-Large-Corpus; PMID 11792802]; Ser467 [BEL-Large-Corpus; PMID 11792802]